Organism: Streptococcus sanguinis SK36. Proteins placed by automatic annotation (unreviewed entries).

Sub-pathway: CDP-diacylglycerol from sn-glycerol 3-phosphate
Step 3 of 3: phosphatidate cytidylyltransferase (EC 2.7.7.41). Genes: cdsA (SSA_2072, A3CQI8)
  a 1,2-diacyl-sn-glycero-3-phosphate + CTP + H(+) = a CDP-1,2-diacyl-sn-glycerol + diphosphate [RHEA:16229]

Pathway: CDP-diacylglycerol biosynthesis (phospholipid metabolism) in Streptococcus sanguinis SK36.
